Organism: Nocardia otitidiscaviarum. Proteins placed by automatic annotation (unreviewed entries).

Sub-pathway: L-threonine from L-aspartate
Step 1 of 5: aspartate kinase (EC 2.7.2.4). Genes: lysC (NCTC1934_01996, A0A378YFT9)
  L-aspartate + ATP = 4-phospho-L-aspartate + ADP [RHEA:23776]
Step 2 of 5: aspartate-semialdehyde dehydrogenase (EC 1.2.1.11). Genes: asd (NCTC1934_01997, A0A378YFF6)
  L-aspartate 4-semialdehyde + phosphate + NADP(+) = 4-phospho-L-aspartate + NADPH + H(+) [RHEA:24284]
Step 3 of 5: homoserine dehydrogenase (EC 1.1.1.3). Genes: hom (NCTC1934_02959, A0A378YJH7)
  L-homoserine + NAD(+) = L-aspartate 4-semialdehyde + NADH + H(+) [RHEA:15757]
  L-homoserine + NADP(+) = L-aspartate 4-semialdehyde + NADPH + H(+) [RHEA:15761]
Step 4 of 5: homoserine kinase (EC 2.7.1.39). Genes: thrB (NCTC1934_02961, A0A378YJE7)
  L-homoserine + ATP = O-phospho-L-homoserine + ADP + H(+) [RHEA:13985]
Step 5 of 5: threonine synthase (EC 4.2.3.1). Genes: thrC (NCTC1934_02960, A0A378YJJ9)
  O-phospho-L-homoserine + H2O = L-threonine + phosphate [RHEA:10840]

Pathway: L-threonine biosynthesis (amino-acid biosynthesis) in Nocardia otitidiscaviarum.
